Pyridoxine 5'-phosphate biosynthesis in Nocardia cyriacigeorgica GUH-2

Class: Cofactor biosynthesis. Proteins placed by automatic annotation (unreviewed entries).

Sub-pathway: pyridoxine 5'-phosphate from D-erythrose 4-phosphate
Step 3 of 5: phosphoserine transaminase (EC 2.6.1.52). Genes: serC (NOCYR_0663, H6QY30)
  4-(phosphooxy)-L-threonine + 2-oxoglutarate = (R)-3-hydroxy-2-oxo-4-phosphooxybutanoate + L-glutamate [RHEA:16573]
  O-phospho-L-serine + 2-oxoglutarate = 3-phosphooxypyruvate + L-glutamate [RHEA:14329]
